A KEGG organism pathway
Organism: Acinetobacter calcoaceticus (Prokaryotes > Bacteria > other Gammaproteobacteria > Acinetobacter)
The steps and any description are KEGG's general ones. This genome's genes are matched to them by orthology.

Reactions:
- L-4-Hydroxyphenylglycine + L-Arginine + L-Serine => Nocardicin G. 5 ATP + 3 L-4-Hydroxyphenylglycine + L-Arginine + L-Serine + H2O <=> 5 AMP + 5 Diphosphate + Nocardicin G + L-4-Hydroxyphenylglycyl-L-arginine (R10880). Catalysed by MbtH protein: BUM88_09530.
- L-Aspartate => 4-Phospho-L-aspartate. ATP + L-Aspartate <=> ADP + 4-Phospho-L-aspartate (R00480, EC 2.7.2.4). Catalysed by aspartate kinase: BUM88_05580.
- Sulfate => Adenylyl sulfate. ATP + Sulfate <=> Diphosphate + Adenylyl sulfate (R00529, EC 2.7.7.4). Catalysed by sulfate adenylyltransferase subunit 1: BUM88_04845; sulfate adenylyltransferase subunit 2: BUM88_04840.
- Pyruvate + L-Aspartate 4-semialdehyde => (2S,4S)-4-Hydroxy-2,3,4,5-tetrahydrodipicolinate. L-Aspartate 4-semialdehyde + Pyruvate <=> (2S,4S)-4-Hydroxy-2,3,4,5-tetrahydrodipicolinate + H2O (R10147, EC 4.3.3.7). Catalysed by 4-hydroxy-tetrahydrodipicolinate synthase: BUM88_04360, BUM88_19290.
- (2S,4S)-4-Hydroxy-2,3,4,5-tetrahydrodipicolinate => 2,3,4,5-Tetrahydrodipicolinate. 2,3,4,5-Tetrahydrodipicolinate + NAD+ + H2O <=> (2S,4S)-4-Hydroxy-2,3,4,5-tetrahydrodipicolinate + NADH + H+ (R04198, EC 1.17.1.8). Catalysed by 4-hydroxy-tetrahydrodipicolinate reductase: BUM88_19405.
- (2S,4S)-4-Hydroxy-2,3,4,5-tetrahydrodipicolinate => 2,3,4,5-Tetrahydrodipicolinate. 2,3,4,5-Tetrahydrodipicolinate + NADP+ + H2O <=> (2S,4S)-4-Hydroxy-2,3,4,5-tetrahydrodipicolinate + NADPH + H+ (R04199, EC 1.17.1.8). Catalysed by 4-hydroxy-tetrahydrodipicolinate reductase: BUM88_19405.

Other genes on the map:
- BUM88_02100: aspartate-semialdehyde dehydrogenase [K00133; EC 1.2.1.11]

This pathway is Monobactam biosynthesis - Acinetobacter calcoaceticus.
KEGG pathway acal00261
Class: Metabolism > Biosynthesis of other secondary metabolites
